Pathway: Benzoate degradation - Rossellomorea marisflavi
KEGG pathway rmf00362
Organism: Rossellomorea marisflavi (Prokaryotes > Bacteria > Bacilli > Rossellomorea)
Derived from the reference map by orthology, which does not show that the pathway is active here.
Class: Metabolism > Xenobiotics biodegradation and metabolism

## Reactions
Catechol => 2-Hydroxymuconate semialdehyde. Catechol + Oxygen <=> 2-Hydroxymuconate semialdehyde (R00816, EC 1.13.11.2). Catalysed by catechol 2,3-dioxygenase: D5E69_17980.
2-Hydroxymuconate <=> gamma-Oxalocrotonate (R03966, EC 5.3.2.6). Catalysed by 4-oxalocrotonate tautomerase: D5E69_21235.
3-Oxoadipyl-CoA => Succinyl-CoA + Acetyl-CoA. Succinyl-CoA + Acetyl-CoA <=> CoA + 3-Oxoadipyl-CoA (R00829, EC 2.3.1.16). Catalysed by acetyl-CoA acyltransferase: D5E69_08860, D5E69_17820.
2-Carboxy-2,5-dihydro-5-oxofuran-2-acetate <=> 2-Oxo-2,3-dihydrofuran-5-acetate. 2-Carboxy-2,5-dihydro-5-oxofuran-2-acetate <=> 2-Oxo-2,3-dihydrofuran-5-acetate + CO2 (R03470, EC 4.1.1.44). Catalysed by 4-carboxymuconolactone decarboxylase: D5E69_21580.
3-Hydroxypimeloyl-CoA => 3-Oxopimeloyl-CoA. 3-Hydroxypimeloyl-CoA + NAD+ <=> 3-Oxopimeloyl-CoA + NADH + H+ (R05305, EC 1.1.1.35). Catalysed by 3-hydroxyacyl-CoA dehydrogenase: D5E69_17825.
3-Oxopimeloyl-CoA => Glutaryl-CoA. 3-Oxopimeloyl-CoA + CoA <=> Glutaryl-CoA + Acetyl-CoA (R05586, EC 2.3.1.16). Catalysed by acetyl-CoA acyltransferase: D5E69_08860, D5E69_17820.
Crotonoyl-CoA => (S)-3-Hydroxybutanoyl-CoA. (S)-3-Hydroxybutanoyl-CoA <=> Crotonoyl-CoA + H2O (R03026, EC 4.2.1.17). Catalysed by enoyl-CoA hydratase: D5E69_02510; enoyl-CoA hydratase: D5E69_16070.
(S)-3-Hydroxybutanoyl-CoA => Acetoacetyl-CoA. (S)-3-Hydroxybutanoyl-CoA + NADP+ <=> Acetoacetyl-CoA + NADPH + H+ (R01976, EC 1.1.1.157). Catalysed by 3-hydroxybutyryl-CoA dehydrogenase: D5E69_02525, D5E69_21150.
Acetoacetyl-CoA => Acetyl-CoA. 2 Acetyl-CoA <=> CoA + Acetoacetyl-CoA (R00238, EC 2.3.1.16, 2.3.1.9). Catalysed by acetyl-CoA C-acetyltransferase: D5E69_13905, D5E69_21155, D5E69_22090; acetyl-CoA acyltransferase: D5E69_08860, D5E69_17820.
3-Sulfocatechol => 2-Hydroxymuconate. 3-Sulfocatechol + Oxygen + H2O <=> 2-Hydroxymuconate + Sulfite (R07795, EC 1.13.11.2). Catalysed by catechol 2,3-dioxygenase: D5E69_17980.
